# Protein biosynthesis > translation initiation > Pre-Initiation Complex (PIC) module > eIF3 mRNA-to-PIC binding complex > component eIF3g

Organism: Lupinus albus
Source: MapMan bin assignment (PLAZA 5.0)

Genes assigned to this bin (4):
Lalb_Chr05g0217161, Lalb_Chr05g0227941, Lalb_Chr09g0335141, Lalb_Chr16g0382451

Identifier: 17.4.1.3.7
Parent bin: Protein biosynthesis > translation initiation > Pre-Initiation Complex (PIC) module > eIF3 mRNA-to-PIC binding complex
